Photosynthesis > photophosphorylation > linear electron flow > ferredoxin-NADP reductase (FNR) activity
Secale cereale, MapMan bin assignment (PLAZA 5.0)

Identifier: 1.1.5.2
Parent bin: Photosynthesis > photophosphorylation > linear electron flow
Child terms with annotated genes: Photosynthesis > photophosphorylation > linear electron flow > ferredoxin-NADP reductase (FNR) activity > ferredoxin-NADP oxidoreductase (3); Photosynthesis > photophosphorylation > linear electron flow > ferredoxin-NADP reductase (FNR) activity > FNR membrane-tethering (2); Photosynthesis > photophosphorylation > linear electron flow > ferredoxin-NADP reductase (FNR) activity > FNR-regulatory protein (LIR1) (1)

Photosynthesis > photophosphorylation > linear electron flow > ferredoxin-NADP reductase (FNR) activity > ferredoxin-NADP oxidoreductase (3):
GWHGASIY019711, GWHGASIY022861, GWHGASIY023878

Photosynthesis > photophosphorylation > linear electron flow > ferredoxin-NADP reductase (FNR) activity > FNR membrane-tethering (2):
GWHGASIY017703, GWHGASIY026885

Photosynthesis > photophosphorylation > linear electron flow > ferredoxin-NADP reductase (FNR) activity > FNR-regulatory protein (LIR1) (1):
- GWHGASIY033685
